Glutathione metabolism in Nitrococcus mobilis Nb-231

Class: Sulfur metabolism. Proteins placed by automatic annotation (unreviewed entries).

Member: gamma-glutamyltransferase (EC 2.3.2.2); glutathione gamma-glutamate hydrolase (EC 3.4.19.13). Genes: NB231_11289 (A4BP15)
  an N-terminal (5-L-glutamyl)-[peptide] + an alpha-amino acid = 5-L-glutamyl amino acid + an N-terminal L-alpha-aminoacyl-[peptide] [RHEA:23904]
  an S-substituted glutathione + H2O = an S-substituted L-cysteinylglycine + L-glutamate [RHEA:59468]
  glutathione + H2O = L-cysteinylglycine + L-glutamate [RHEA:28807]
